signalling > receptor kinases > misc;signalling > phosphorelay;minor CHO metabolism
Chlamydomonas reinhardtii, MapMan bin assignment (MapMan 3, JGI v5.5)

Parent bin: signalling > receptor kinases > misc;signalling
Child terms with annotated genes: signalling > receptor kinases > misc;signalling > phosphorelay;minor CHO metabolism > raffinose family (1)

signalling > receptor kinases > misc;signalling > phosphorelay;minor CHO metabolism > raffinose family (1):
CHLRE_01g040450v5
